Organism: Glycine max
Source: SoyCyc table of 20230103 (computationally predicted pathway/genome database)

Steps:
1. a phosphate monoester + H2O => an alcohol + phosphate (EC 3.1.3.2)
   enzyme: acid phosphatase / phosphotransferase, encoded by Glyma.16G220700, Glyma.16G220900, Glyma.04G128300, Glyma.20G231600, Glyma.20G085500, Glyma.20G011900, Glyma.20G231200, Glyma.02G290100, Glyma.12G086800, Glyma.12G221100, Glyma.10G134700, Glyma.12G007500, Glyma.10G071000, Glyma.10G157100, Glyma.08G231000, Glyma.08G056300, Glyma.08G200200, Glyma.08G093500, Glyma.08G200000, Glyma.08G093300, Glyma.08G093600, Glyma.08G314800, Glyma.08G056400, Glyma.15G218400, Glyma.07G125900, Glyma.07G014700, Glyma.07G014600, Glyma.11G187700, Glyma.09G229200, Glyma.13G280500, Glyma.13G161900, Glyma.13G060202, Glyma.05G247900, Glyma.05G138267, Glyma.05G247800, Glyma.05G138400, Glyma.05G138333, Glyma.14G024700, Glyma.06G028200, Glyma.06G028100, Glyma.03G001500, Glyma.03G166500, Glyma.03G001600, Glyma.03G194200, Glyma.03G194100, Glyma.19G194000, Glyma.19G167600, Glyma.19G193900, PAP

Genes (49): Glyma.16G220700, Glyma.16G220900, Glyma.04G128300, Glyma.20G231600, Glyma.20G085500, Glyma.20G011900, Glyma.20G231200, Glyma.02G290100, Glyma.12G086800, Glyma.12G221100, Glyma.10G134700, Glyma.12G007500, Glyma.10G071000, Glyma.10G157100, Glyma.08G231000, Glyma.08G056300, Glyma.08G200200, Glyma.08G093500, Glyma.08G200000, Glyma.08G093300, Glyma.08G093600, Glyma.08G314800, Glyma.08G056400, Glyma.15G218400, Glyma.07G125900, Glyma.07G014700, Glyma.07G014600, Glyma.11G187700, Glyma.09G229200, Glyma.13G280500, Glyma.13G161900, Glyma.13G060202, Glyma.05G247900, Glyma.05G138267, Glyma.05G247800, Glyma.05G138400, Glyma.05G138333, Glyma.14G024700, Glyma.06G028200, Glyma.06G028100, Glyma.03G001500, Glyma.03G166500, Glyma.03G001600, Glyma.03G194200, Glyma.03G194100, Glyma.19G194000, Glyma.19G167600, Glyma.19G193900, PAP

The pathway described above is: phosphate acquisition

Identifier: PWY-6348
Pathway class: Phosphorus Compound Metabolism
Evidence in the reference record: computational

Summary (from the reference record of this pathway):
General Background Plant growth and development requires macro and micronutrients, some of which are available only from external sources like the soil in which they grow. Phosphorous is one such essential macronutrient, it is usually absorbed and utilized by the plants in the form of phosphate (also known as inorganic phosphate, or Pi) [PMID 18713395]. Many soils are deficient in phosphate, leading to phosphate starvation for plants growing in them. Plants develop several strategies to overcome phosphate limitation, including morphological, biochemical and physiological responses to enhance the acquisition of this vital macronutrient. These combined responses enhance the chances of plants to survive the prospects of phosphate starvation. Due to continous leaching, ancient soils are known to become limited in the availability of phosphate. Once absorbed, the phosphate is utilized inside the cells at optimum cellular concentration for the various developmental and biochemical processes. Phosphate acquisition is a complicated process and has various modified routes. The phosphate homeostasis is maintained by acquisition, limited consumption and effective recycling, when the supply and demand is not equitable. The molecular basis for these strategies is being studied in a number of species [PMID 19168668]. The Gulf Ryegrass is an ideal model plant as it hyperaccumulates phosphate utilizing multiple acquisition and mobilization systems under varying phosphate regimes [PMID 1882180]. In some plants the chief enzymes that partcipate in the transport and recycling of phosphate are developmentally regulated [PMID 12021284]. About This Pathway The Purple Acid Phosphatases (PAP's) are said to play a role in phosphate salvaging when cells are depleted or starved of phosphate and under oxidative stress. Thus PAP's are crucial for the cellular metabolism and energy transduction processes. PAP's have also been isolated from mammalian and fungal sources, although the physiological function of these enzymes has yet to be established [PMID 10510276]. Genes encoding such enzymes are also present in some bacteria, including cyanobacteria, but their role is not clear. It has been suggested that they prevent damage caused by generated by invaded host cells (mycobacteria) or by the light-harvesting complex (cyanobacteria) [PMID 11024303]. However, the enzyme of Burkholderia cenocepacia J2315 is induced by lack of phosphate and excreted from the cell, suggesting it may be involved in phosphate acquisition [PMID 19376213]. The PAP enzymes may exist in two forms: the inactive purple form, where the redox-active iron is in the ferric state, and the active pink form, where the iron is reduced to the ferrous state.The PAP's are expressed in a tissue specific manner and often exist as isozymes [PMID 16244908, 15375722]. The isozymes exhibit variation in molecular structure, substrate specficity and localization. Some PAP's, such as alkaline peroxidase / purple acid phosphatase from Solanum lycopersicum, are multifunctional enzymes that have both a purple acid phosphatase and an alkaline peroxidase function. These enzymes are hypothesized to function in the production of reactive oxygen species (ROS) [PMID 12473124]. The phosphatase and oxygen radical-generating activities of PAP's are functionally independent, similar to those of mammalian PAP [PMID 11890682].
